Organism: Sinobacterium caligoides. Proteins placed by automatic annotation (unreviewed entries).

Member: preQ1 synthase (EC 1.7.1.13). Genes: queF (EDC56_0536, A0A3N2DYS4)
  7-aminomethyl-7-carbaguanine + 2 NADP(+) = 7-cyano-7-carbaguanine + 2 NADPH + 3 H(+) [RHEA:13409]
Member: tRNA-guanosine(34) preQ1 transglycosylase (EC 2.4.2.29). Genes: tgt (EDC56_0750, A0A3N2DZC2)
  7-aminomethyl-7-carbaguanine + guanosine(34) in tRNA = 7-aminomethyl-7-carbaguanosine(34) in tRNA + guanine [RHEA:24104]
Member: S-adenosylmethionine:tRNA ribosyltransferase-isomerase (EC 2.4.99.17). Genes: queA (EDC56_0751, A0A3N2DZZ1)
  7-aminomethyl-7-carbaguanosine(34) in tRNA + S-adenosyl-L-methionine = epoxyqueuosine(34) in tRNA + adenine + L-methionine + 2 H(+) [RHEA:32155]

Pathway: tRNA-queuosine biosynthesis (trna modification) in Sinobacterium caligoides.
